Multi-process regulation > circadian clock system > regulatory protein (XCT) of light-dependent circadian clock
Beta vulgaris subsp. vulgaris, MapMan bin assignment (MapMan store resource 534)

Identifier: 27.1.9
Parent bin: Multi-process regulation > circadian clock system

Genes assigned to this bin (1):
- bv9_214600_itiq
